One subsystem of EMBL GEMs Chitinophaga arvensicola DSM 3695, a genome-scale metabolic model of Chitinophaga arvensicola DSM 3695: 103 reactions and 97 genes.
The model file names no subsystems; reactions are grouped by the subsystem or pathway that their identifiers have in BiGG, VMH, KEGG or MetaCyc, so a group may be only a fragment of its pathway.

- H+ + Nicotinamide adenine dinucleotide - reduced + 2-Dehydro-D-gluconate → D-Gluconate + Nicotinamide adenine dinucleotide in the cytosol. 2-dehydro-D-gluconate reductase (NADH), encoded by WP_089904420.1.
- 5-Dehydro-D-gluconate + H+ + Nicotinamide adenine dinucleotide phosphate - reduced ⇌ D-Gluconate + Nicotinamide adenine dinucleotide phosphate in the cytosol. 5-dehydro-D-gluconate reductase (EC 1.1.1.69), encoded by WP_089900184.1.
- ATP + D-Gluconate → 6-Phospho-D-gluconate + ADP + H+ in the cytosol. Gluconokinase (EC 2.7.1.12), encoded by WP_089890314.1.
- H+ + Nicotinamide adenine dinucleotide phosphate - reduced + 2-Dehydro-D-gluconate → D-Gluconate + Nicotinamide adenine dinucleotide phosphate in the cytosol. 2-dehydro-D-gluconate reductase (NADPH) (EC 1.1.1.215), encoded by WP_089904420.1.
- H2O + 2-Hydroxyhepta-2-4-dienedioate → 2,4-Dihydroxyhept-2-enedioate in the cytosol. 2hh24dd hydratase, encoded by WP_089903643.1.
- 2,4-Dihydroxyhept-2-enedioate → Pyruvate + Succinic semialdehyde in the cytosol. 2,4-dihydroxyhept-2-ene-1,7-dioic acid aldolase (EC 4.1.2.52), no gene assigned.
- Methylisocitrate ⇌ Pyruvate + Succinate in the cytosol. Methylisocitrate lyase (EC 4.1.3.30), encoded by WP_089897515.1.
- Propanoyl-CoA + Succinate → Propionate (n-C3:0) + Succinyl-CoA in the cytosol. Propanoyl-CoA: succinate CoA-transferase (EC 2.8.3.1), encoded by WP_089896113.1.
- ATP + Coenzyme A + Propionate (n-C3:0) → ADP + Phosphate + Propanoyl-CoA in the cytosol. Acetate-CoA ligase (ADP-forming) (EC 6.2.1.13), encoded by WP_089890012.1.
- H2O + Oxaloacetate + Propanoyl-CoA → 2-Methylcitrate + Coenzyme A + H+ in the cytosol. 2-methylcitrate synthase (EC 2.3.3.5), no gene assigned.
- 2-Methylcitrate → Cis-2-Methylaconitate + H2O in the cytosol. 2-methylcitrate dehydratase (EC 4.2.1.79), no gene assigned.
- Cis-2-Methylaconitate + H2O ⇌ Methylisocitrate in the cytosol. 2-methylisocitrate dehydratase (EC 4.2.1.99), encoded by WP_089904395.1.
- Succinyl-CoA → (S)-Methylmalonyl-CoA in the cytosol. Methylmalonyl-CoA mutase, encoded by WP_089889655.1.
- H+ + (S)-Methylmalonyl-CoA → CO2 + Propanoyl-CoA in the cytosol. Methylmalonyl-CoA decarboxylase (EC 4.1.1.9), no gene assigned.
- (R)-Methylmalonyl-CoA ⇌ (S)-Methylmalonyl-CoA in the cytosol. Methylmalonyl-CoA epimerase (EC 5.1.99.1), encoded by WP_089891942.1.
- Succinyl-CoA → (R)-Methylmalonyl-CoA in the cytosol. Methylmalonyl-CoA mutase (EC 5.4.99.2), encoded by WP_089889655.1 or WP_089900236.1 or (WP_089891906.1 and WP_089900916.1).
- D-Ribulose 5-phosphate ⇌ D-Arabinose 5-phosphate in the cytosol. Arabinose-5-phosphate isomerase (EC 5.3.1.13), encoded by WP_089890442.1.
- N-acetylmuramate 6-phosphate + H2O → N-Acetyl-D-glucosamine 6-phosphate + D-Lactate in the cytosol. N-acetylmuramate 6-phosphate hydrolase (EC 4.2.1.126), encoded by WP_089902320.1.
- N-Acetyl-D-glucosamine 6-phosphate + H2O → Acetate + D-Glucosamine 6-phosphate in the cytosol. N-acetylglucosamine-6-phosphate deacetylase (EC 3.5.1.25), encoded by WP_089889754.1 or WP_089902832.1.
- D-Glucosamine 6-phosphate + H2O → D-Fructose 6-phosphate + Ammonium in the cytosol. Glucosamine-6-phosphate deaminase (EC 3.5.99.6), encoded by WP_089893893.1.
- D-Mannose 6-phosphate ⇌ D-Fructose 6-phosphate in the cytosol. Mannose-6-phosphate isomerase (EC 5.3.1.8), encoded by WP_089897254.1 or WP_089898861.1 or WP_089901855.1.
- N-Acetyl-D-mannosamine 6-phosphate ⇌ N-Acetyl-D-glucosamine 6-phosphate in the cytosol. N-acetylmannosamine 6-phosphate epimerase (EC 5.1.3.9), no gene assigned.
- N-Acetylneuraminate → N-Acetyl-D-mannosamine + Pyruvate in the cytosol. N-Acetylneuraminate lyase (EC 4.1.3.3), no gene assigned.
- N-Acetyl-D-mannosamine + ATP → N-Acetyl-D-mannosamine 6-phosphate + ADP + H+ in the cytosol. N-acetyl-D-mannosamine kinase (EC 2.7.1.60), no gene assigned.
- Methanol + Nicotinamide adenine dinucleotide ⇌ Formaldehyde + H+ + Nicotinamide adenine dinucleotide - reduced in the cytosol. Alcohol dehydrogenase (methanol) (EC 1.1.1.244), encoded by WP_089896861.1.
- D-Glyceraldehyde + H+ + Nicotinamide adenine dinucleotide - reduced ⇌ Glycerol + Nicotinamide adenine dinucleotide in the cytosol. Alcohol dehydrogenase (glycerol) (EC 1.1.1.72), encoded by WP_089896861.1.
- ATP + Glycerol → ADP + Glycerol 3-phosphate + H+ in the cytosol. Glycerol kinase (EC 2.7.1.30), encoded by WP_089893429.1 or WP_089904500.1.
- Glycerol 3-phosphate + Nicotinamide adenine dinucleotide phosphate ⇌ Dihydroxyacetone phosphate + H+ + Nicotinamide adenine dinucleotide phosphate - reduced in the cytosol. Glycerol-3-phosphate dehydrogenase (NADP) (EC 1.1.1.94), encoded by WP_089889873.1.
- Dihydroxyacetone phosphate + H2O → Dihydroxyacetone + Phosphate in the cytosol. Alkaline phosphatase (EC 3.1.3.2), encoded by WP_089899106.1.
- Dihydroxyacetone + Phosphoenolpyruvate → Dihydroxyacetone phosphate + Pyruvate in the cytosol. Dihydroxyacetone phosphotransferase (EC 2.7.1.121), no gene assigned.
- L-Rhamnulose 1-phosphate ⇌ Dihydroxyacetone phosphate + L-Lactaldehyde in the cytosol. Rhamnulose-1-phosphate aldolase (EC 4.1.2.19), no gene assigned.
- D-Tagatose 1,6-biphosphate ⇌ Dihydroxyacetone phosphate + Glyceraldehyde 3-phosphate in the cytosol. Tagatose-bisphosphate aldolase (EC 4.1.2.40), no gene assigned.
- H2O + L-Lactaldehyde + Nicotinamide adenine dinucleotide → 2 H+ + L-Lactate + Nicotinamide adenine dinucleotide - reduced in the cytosol. Lactaldehyde dehydrogenase (EC 1.2.1.22), encoded by WP_089899906.1.
- H+ + L-Lactaldehyde + Nicotinamide adenine dinucleotide - reduced ⇌ (S)-Propane-1,2-diol + Nicotinamide adenine dinucleotide in the cytosol. Lacaldehyde reductase (S-propane-1,2-diol forming) (EC 1.1.1.77), encoded by WP_089890361.1 or WP_089891536.1 or WP_089896861.1.
- Nicotinamide adenine dinucleotide + Butanol ⇌ Butanal + H+ + Nicotinamide adenine dinucleotide - reduced in the cytosol. Alcohol dehydrogenase (butanol) (EC 1.1.1, 1.1.1.-), encoded by WP_089896861.1.
- H2O + Nicotinamide adenine dinucleotide phosphate + Propanal → 2 H+ + Nicotinamide adenine dinucleotide phosphate - reduced + Propionate (n-C3:0) in the cytosol. Aldehyde dehydrogenase (propanal, NADP), encoded by WP_089899906.1.
- D-Altronate → 2-Dehydro-3-deoxy-D-gluconate + H2O in the cytosol. Altronate hydrolase (EC 4.2.1.7), encoded by WP_089893321.1 or WP_089895606.1 or WP_089899307.1.
- 2-Dehydro-3-deoxy-D-gluconate + ATP → 2-Dehydro-3-deoxy-D-gluconate 6-phosphate + ADP + H+ in the cytosol. 2-dehydro-3-deoxygluconokinase (EC 2.7.1.45), encoded by WP_089893312.1.
- D Arabinose ⇌ D-Ribulose in the cytosol. L-fucose isomerase (EC 5.3.1.3), encoded by WP_089902501.1.
- L-Arabinose ⇌ L-Ribulose in the cytosol. L-arabinose isomerase (EC 5.3.1.4), encoded by WP_089895838.1.
- ATP + L-Ribulose → ADP + H+ + L-Ribulose 5-phosphate in the cytosol. L-ribulokinase (L-ribulose) (EC 2.7.1.16), encoded by WP_089895834.1.
- L-Ribulose 5-phosphate ⇌ D-Xylulose 5-phosphate in the cytosol. L-ribulose-phosphate 4-epimerase (EC 5.1.3.4), encoded by WP_089895836.1.
- H2O + Cyclic diguanosine monophosphate → H+ + 5-Phosphoguanylyl(3->5)guanosine in the cytosol. 3,5-cyclic-nucleotide phosphodiesterase, encoded by WP_079471554.1 or WP_089888869.1 or WP_089894708.1 or WP_089898086.1.
- Cytidine + H2O → Cytosine + D-Ribose in the cytosol. Cytidine hydrolase (EC 3.2.2.8), no gene assigned.
- ATP + D-Ribose → ADP + H+ + Alpha-D-Ribose 5-phosphate in the cytosol. Ribokinase (EC 2.7.1.15), encoded by WP_089899470.1.
- H2O + Sucrose 6-phosphate → D-Fructose + D-Glucose 6-phosphate in the cytosol. Beta-fructofuranosidase (EC 3.2.1.26), encoded by WP_089889533.1 or WP_089898289.1.
- ATP + D-Fructose → ADP + D-Fructose 6-phosphate + H+ in the cytosol. Hexokinase (D-fructose:ATP) (EC 2.7.1.4), encoded by WP_089899025.1 or WP_089901596.1.
- D-Glucose ⇌ D-Fructose in the cytosol. Xylose isomerase (EC 5.3.1.5), encoded by WP_089896619.1 or WP_089902415.1.
- D-Glucose 1-phosphate ⇌ D-Glucose 6-phosphate in the cytosol. Phosphoglucomutase (EC 5.4.2.5), encoded by WP_089891484.1 or WP_089895904.1.
- Alpha-D-Galactose 1-phosphate + H2O → D-Galactose + Phosphate in the periplasm. D-galactose 1-phosphatase (EC 3.1.3.94), encoded by WP_089898867.1.
- H2O + Melibiose → D-Galactose + D-Glucose in the cytosol. A-galactosidase (melibiose) (EC 3.2.1.22), encoded by WP_089890464.1 or WP_089896032.1 or WP_089903529.1.
- ATP + D-Galactose ⇌ ADP + Alpha-D-Galactose 1-phosphate + H+ in the cytosol. Galactokinase (EC 2.7.1.6), encoded by WP_089893914.1.
- Alpha-D-Galactose 1-phosphate + UDPglucose ⇌ D-Glucose 1-phosphate + UDPgalactose in the cytosol. UDPglucose--hexose-1-phosphate uridylyltransferase (EC 2.7.7.12), encoded by WP_089896470.1.
- UDPglucose ⇌ UDPgalactose in the cytosol. UDPglucose 4-epimerase (EC 5.1.3.2), encoded by WP_089889628.1 or WP_089892058.1 or WP_089894171.1 or WP_089896741.1 or WP_089897593.1 or WP_089904176.1.
- D-Glucuronate ⇌ D-Fructuronate in the cytosol. Glucuronate isomerase (D-glucuronate) (EC 5.3.1.12), encoded by WP_089893309.1.
- D-Mannonate + Nicotinamide adenine dinucleotide ⇌ D-Fructuronate + H+ + Nicotinamide adenine dinucleotide - reduced in the cytosol. Mannonate oxidoreductase (EC 1.1.1.57), no gene assigned.
- D-Galacturonate ⇌ D-Tagaturonate in the cytosol. Glucuronate isomerase (D-galacturonate) (EC 5.3.1.12), encoded by WP_089893309.1.
- D-Altronate + Nicotinamide adenine dinucleotide ⇌ H+ + Nicotinamide adenine dinucleotide - reduced + D-Tagaturonate in the cytosol. Tagaturonate reductase (EC 1.1.1.58), encoded by WP_089893306.1.
- (3S)-3-Hydroxyadipyl-CoA + Nicotinamide adenine dinucleotide ⇌ H+ + Nicotinamide adenine dinucleotide - reduced + 3-Oxoadipyl-CoA in the cytosol. 3-hydroxyadipyl-CoA dehydrogenase (NAD+) (EC 1.1.1.35), encoded by WP_089890640.1 or WP_089896745.1.
- Hydroxypyruvate ⇌ 2-Hydroxy-3-oxopropanoate in the cytosol. Hydroxypyruvate isomerase (EC 5.3.1.22), encoded by WP_089890337.1.
- 2-Hydroxy-3-oxopropanoate + H+ + Nicotinamide adenine dinucleotide - reduced ⇌ (R)-Glycerate + Nicotinamide adenine dinucleotide in the cytosol. Tartronate semialdehyde reductase (EC 1.1.1.60), encoded by WP_089895549.1.
- H+ + Hydroxypyruvate + Nicotinamide adenine dinucleotide - reduced → (R)-Glycerate + Nicotinamide adenine dinucleotide in the cytosol. Hydroxypyruvate reductase (NADH) (EC 1.1.1.81), encoded by WP_089889160.1 or WP_089891919.1 or WP_089903169.1 or WP_089904420.1.
- H+ + Hydroxypyruvate + Nicotinamide adenine dinucleotide phosphate - reduced → (R)-Glycerate + Nicotinamide adenine dinucleotide phosphate in the cytosol. Hydroxypyruvate reductase (NADPH) (EC 1.1.1.81), encoded by WP_089904420.1.
- Myo-Inositol + Nicotinamide adenine dinucleotide phosphate ⇌ H+ + Nicotinamide adenine dinucleotide phosphate - reduced + 2-Inosose in the cytosol. Ketoinositol reductase, encoded by WP_089889677.1 or WP_089897474.1.
- H2O + Lactose → D-Galactose + D-Glucose in the cytosol. B-galactosidase (EC 3.2.1.23), encoded by WP_089896086.1 or WP_089896570.1 or WP_089899338.1 or WP_089901302.1.
- H2O + Lactose → D-Galactose + D-Glucose in the periplasm. B-galactosidase (EC 3.2.1.23), encoded by WP_089890256.1 or WP_089899338.1.
- L-Lyxose → L-Xylulose in the cytosol. Lyxose isomerase (EC 5.3.1.-), no gene assigned.
- ATP + L-Xylulose → ADP + H+ + L-Xylulose 5-phosphate in the cytosol. L-xylulokinase (EC 2.7.1.53), encoded by WP_089895834.1.
- L-Xylulose 5-phosphate → L-Ribulose 5-phosphate in the cytosol. L-xylulose 5-phosphate 3-epimerase (EC 5.1.3.22), encoded by WP_089895836.1.
- D-Mannonate → 2-Dehydro-3-deoxy-D-gluconate + H2O in the cytosol. D-mannonate hydrolyase (EC 4.2.1.8), encoded by WP_089903503.1.
- ATP + Coenzyme A + Phenylacetic acid → AMP + Phenylacetyl-CoA + Diphosphate in the cytosol. Phenylacetate-CoA ligase (EC 6.2.1.30), no gene assigned.
- ATP + D-Tagatose 6-phosphate → ADP + H+ + D-Tagatose 1,6-biphosphate in the cytosol. Phosphofructokinase (EC 2.7.1.56), encoded by WP_079468763.1.
- 2-Phosphoglycolate + H2O → Glycolate + Phosphate in the cytosol. Phosphoglycolate phosphatase (EC 3.1.3.18), encoded by WP_089893739.1 or WP_089898434.1 or WP_089904228.1.
- D-Mannose 1-phosphate ⇌ D-Mannose 6-phosphate in the cytosol. Phosphomannomutase (EC 5.4.2.8), encoded by WP_089896881.1 or WP_089897210.1 or WP_089902631.1.
- H2O + D-Mannose 6-phosphate → D-Mannose + Phosphate in the cytosol. Mannose 6-phosphate phosphatase, encoded by WP_089898174.1.
- ATP + D-Mannose → ADP + H+ + D-Mannose 6-phosphate in the cytosol. Hexokinase (D-mannose:ATP) (EC 2.7.1.7), encoded by WP_089899025.1.
- 2-Deoxy-D-ribose 1-phosphate ⇌ 2-Deoxy-D-ribose 5-phosphate in the cytosol. Phosphopentomutase 2 (deoxyribose) (EC 5.4.2.7), no gene assigned.
- 2-Deoxy-D-ribose 5-phosphate → Acetaldehyde + Glyceraldehyde 3-phosphate in the cytosol. Deoxyribose-phosphate aldolase (EC 4.1.2.4), encoded by WP_089892147.1.
- Acetaldehyde + H2O + Nicotinamide adenine dinucleotide → Acetate + 2 H+ + Nicotinamide adenine dinucleotide - reduced in the cytosol. Aldehyde dehydrogenase (acetaldehyde, NAD) (EC 1.2.1.5), encoded by WP_089891536.1 or WP_089894553.1 or WP_089895609.1 or WP_089897133.1 or WP_089898278.1 or WP_089899906.1.
- Acetaldehyde + H2O + Nicotinamide adenine dinucleotide phosphate → Acetate + 2 H+ + Nicotinamide adenine dinucleotide phosphate - reduced in the cytosol. Aldehyde dehydrogenase (acetaldehyde, NADP) (EC 1.2.1.5), encoded by WP_089899906.1.
- L-Rhamnose ⇌ L-Rhamnulose in the cytosol. L-rhamnose isomerase (EC 5.3.1.14), encoded by WP_089897443.1.
- ATP + L-Rhamnulose → ADP + H+ + L-Rhamnulose 1-phosphate in the cytosol. Rhamnulokinase (EC 2.7.1.5), no gene assigned.
- H2O + Sucrose → D-Fructose + D-Glucose in the cytosol. Sucrose hydrolyzing enzyme (EC 3.2.1.48), encoded by WP_089889533.1 or WP_089898289.1.
- D-Xylose ⇌ D-Xylulose in the cytosol. Xylose isomerase (EC 5.3.1.5), encoded by WP_089896619.1 or WP_089902415.1.
- ATP + D-Xylulose → ADP + H+ + D-Xylulose 5-phosphate in the cytosol. Xylulokinase (EC 2.7.1.17), encoded by WP_089895834.1 or WP_089902417.1.
- Maltose + Maltotriose → D-Glucose + Maltotetraose in the cytosol. Amylomaltase (maltotriose) (EC 2.4.1.25), encoded by WP_089896496.1.
- Maltose + Maltotetraose → D-Glucose + Maltopentaose in the cytosol. Amylomaltase (maltotetraose) (EC 2.4.1.25), encoded by WP_089896496.1.
- Maltose + Maltopentaose → D-Glucose + Maltohexaose in the cytosol. Amylomaltase (maltopentaose) (EC 2.4.1.25), encoded by WP_089896496.1.
- Maltose + Maltohexaose → D-Glucose + Maltoheptaose in the cytosol. Amylomaltase (maltohexaose) (EC 2.4.1.25), encoded by WP_089896496.1.
- H2O + Maltoheptaose → D-Glucose + Maltohexaose in the cytosol. Maltodextrin glucosidase (maltoheptaose) (EC 3.2.1.20), encoded by WP_089896032.1.
- H2O + Maltohexaose → D-Glucose + Maltopentaose in the cytosol. Maltodextrin glucosidase (maltohexaose) (EC 3.2.1.20), encoded by WP_089896032.1.
- H2O + Maltopentaose → D-Glucose + Maltotetraose in the cytosol. Maltodextrin glucosidase (maltopentaose) (EC 3.2.1.74), encoded by WP_089896032.1.
- H2O + Maltotetraose → D-Glucose + Maltotriose in the cytosol. Maltodextrin glucosidase (maltotetraose), encoded by WP_089896032.1.
- H2O + Maltotriose → D-Glucose + Maltose in the cytosol. Maltodextrin glucosidase (maltotriose) (EC 3.2.1.20), encoded by WP_089896032.1.
- Trehalose ⇌ Maltose in the cytosol. Maltose trehalose isomerase (EC 5.4.99.16), no gene assigned.
- Maltotetraose → Maltosyltrehalose in the cytosol. Maltooligosyltrehalose synthase (maltotetraose), encoded by WP_089896500.1.
- H2O + Maltosyltrehalose → Maltose + Trehalose in the cytosol. Maltooligosyltrehalose trehalohydrolase (maltosyltrehalose), encoded by WP_089896498.1.
- Maltopentaose → Maltotriosyltrehalose in the cytosol. Maltooligosyltrehalose synthase (maltopentaose), encoded by WP_089896500.1.
- H2O + Maltotriosyltrehalose → Maltotriose + Trehalose in the cytosol. Maltooligosyltrehalose trehalohydrolase (maltotriosyltrehalose), encoded by WP_089896498.1.
- Maltohexaose → Maltotetraosyltrehalose in the cytosol. Maltooligosyltrehalose synthase (maltohexaose), encoded by WP_089896500.1.
- H2O + Maltotetraosyltrehalose → Maltotetraose + Trehalose in the cytosol. Maltooligosyltrehalose trehalohydrolase (maltotetraosyltrehalose), encoded by WP_089896498.1.
- Maltoheptaose → Maltopentaosyltrehalose in the cytosol. Maltooligosyltrehalose synthase (maltoheptaose), encoded by WP_089896500.1.
- H2O + Maltopentaosyltrehalose → Maltopentaose + Trehalose in the cytosol. Maltooligosyltrehalose trehalohydrolase (maltopentaosyltrehalose), encoded by WP_089896498.1.

Genes: WP_089904420.1, WP_089903643.1, WP_089900184.1, WP_089890442.1, WP_089890012.1, WP_089902320.1, WP_089889754.1, WP_089902832.1, WP_089896861.1, WP_089891536.1, WP_089894553.1, WP_089895609.1, WP_089897133.1, WP_089898278.1, WP_089899906.1, WP_089899106.1, WP_089893321.1, WP_089895606.1, WP_089899307.1, WP_089896496.1, WP_089902501.1, WP_089895838.1, WP_079471554.1, WP_089888869.1, WP_089894708.1, WP_089898086.1, WP_089893312.1, WP_089892147.1, WP_089889533.1, WP_089898289.1, WP_089889873.1, WP_089893893.1, WP_089898867.1, WP_089893914.1, WP_089890464.1, WP_089896032.1, WP_089903529.1, WP_089893429.1, WP_089904500.1, WP_089890314.1, WP_089893309.1, WP_089890640.1, WP_089896745.1, WP_089899025.1, WP_089901596.1, WP_089890337.1, WP_089889160.1, WP_089891919.1, WP_089903169.1, WP_089889677.1, WP_089897474.1, WP_089896086.1, WP_089896570.1, WP_089899338.1, WP_089901302.1, WP_089890256.1, WP_089890361.1, WP_089897254.1, WP_089898861.1, WP_089901855.1, WP_089897515.1, WP_089904395.1, WP_089891942.1, WP_089889655.1, WP_089900236.1, WP_089891906.1, WP_089900916.1, WP_089898174.1, WP_089903503.1, WP_089896498.1, WP_089896500.1, WP_079468763.1, WP_089893739.1, WP_089898434.1, WP_089904228.1, WP_089891484.1, WP_089895904.1, WP_089896881.1, WP_089897210.1, WP_089902631.1, WP_089896113.1, WP_089899470.1, WP_089895834.1, WP_089895836.1, WP_089897443.1, WP_089893306.1, WP_089895549.1, WP_089889628.1, WP_089892058.1, WP_089894171.1, WP_089896741.1, WP_089897593.1, WP_089904176.1, WP_089896470.1, WP_089896619.1, WP_089902415.1, WP_089902417.1

Subsystem: Alternate Carbon Metabolism